Organism: Solidesulfovibrio magneticus RS-1. Proteins placed by automatic annotation (unreviewed entries).

Sub-pathway: L-glutamate 5-semialdehyde from L-glutamate
Step 1 of 2: glutamate 5-kinase (EC 2.7.2.11). Genes: proB (DMR_44200, C4XR31)
  L-glutamate + ATP = L-glutamyl 5-phosphate + ADP [RHEA:14877]

Sub-pathway: L-proline from L-glutamate 5-semialdehyde
Step 1 of 1: pyrroline-5-carboxylate reductase (EC 1.5.1.2). Genes: proC (DMR_17060, C4XPL7)
  L-proline + NAD(+) = (S)-1-pyrroline-5-carboxylate + NADH + 2 H(+) [RHEA:14105]
  L-proline + NADP(+) = (S)-1-pyrroline-5-carboxylate + NADPH + 2 H(+) [RHEA:14109]

Pathway: L-proline biosynthesis (amino-acid biosynthesis) in Solidesulfovibrio magneticus RS-1.
